Organism: Rhipicephalus pulchellus. Proteins placed by automatic annotation (unreviewed entries).

Sub-pathway: AMP from adenosine
Step 1 of 1: adenosine kinase (EC 2.7.1.20). Genes: L7M8N6
  adenosine + ATP = AMP + ADP + H(+) [RHEA:20824]

Pathway: AMP biosynthesis via salvage pathway (purine metabolism) in Rhipicephalus pulchellus.
